MapMan bin: Lipid metabolism > phytosterol metabolism
Species: Physcomitrium patens
Database: MapMan bin assignment (MapMan store resource 542)
Identifier: 5.5
Parent bin: Lipid metabolism
Child terms with annotated genes: Lipid metabolism > phytosterol metabolism > plant sterol pathway (14); Lipid metabolism > phytosterol metabolism > phytosterol C4-demethylation complex (6); Lipid metabolism > phytosterol metabolism > phytosterol glycosylation (5); Lipid metabolism > phytosterol metabolism > phytosterol esterification (4); Lipid metabolism > phytosterol metabolism > phytosterol homeostasis (1)

Lipid metabolism > phytosterol metabolism > plant sterol pathway (14):
pp3c2_27810v3.1, pp3c11_20130v3.1, pp3c24_10460v3.1, pp3c1_11690v3.1, pp3c12_350v3.1, pp3c9_19720v3.1, pp3c14_22450v3.1, pp3c17_1140v3.1, pp3c17_1680v3.1, pp3c16_12420v3.1, pp3c14_10470v3.1, pp3c8_15480v3.1, pp3c7_650v3.1, pp3c11_26120v3.1

Lipid metabolism > phytosterol metabolism > phytosterol C4-demethylation complex (6):
pp3c11_23950v3.1 pp3c19_15780v3.1 pp3c3_9920v3.1 pp3c4_31590v3.1 pp3c5_12410v3.1 pp3c7_1450v3.1

Lipid metabolism > phytosterol metabolism > phytosterol glycosylation (5):
- pp3c10_2210v3.1
- pp3c26_4700v3.1
- pp3c2_18500v3.1
- pp3c4_26740v3.1
- pp3c9_1480v3.1

Lipid metabolism > phytosterol metabolism > phytosterol esterification (4):
pp3c10_23080v3.1 pp3c12_20130v3.1 pp3c16_20320v3.1 pp3c3_10310v3.1

Lipid metabolism > phytosterol metabolism > phytosterol homeostasis (1):
pp3c3_37820v3.1
